# C5-Branched dibasic acid metabolism - Thermodesulfobium acidiphilum
KEGG pathway taci00660
Organism: Thermodesulfobium acidiphilum (Prokaryotes > Bacteria > Thermodesulfobiota > Thermodesulfobium)
Projected from a reference pathway through KEGG orthologs, so not all of it need apply to this organism.
Only part of this genome's gene assignments is listed here.
Class: Metabolism > Carbohydrate metabolism

Isoleucine biosynthesis, pyruvate => 2-oxobutanoate (module M00535, partly present)
Step 1: Pyruvate => (R)-2-Methylmalate. Reaction R07399.
Step 2: (R)-2-Methylmalate <=> 2-Methylmaleate. (R)-2-Methylmalate <=> 2-Methylmaleate + H2O (R03896, EC 4.2.1.35). Catalysed by 3-isopropylmalate/(R)-2-methylmalate dehydratase large subunit: TDSAC_0763, TDSAC_1162; 3-isopropylmalate/(R)-2-methylmalate dehydratase small subunit: TDSAC_0764, TDSAC_1163.
Step 3: 2-Methylmaleate <=> D-erythro-3-Methylmalate. 2-Methylmaleate + H2O <=> D-erythro-3-Methylmalate (R03898, EC 4.2.1.35). Catalysed by 3-isopropylmalate/(R)-2-methylmalate dehydratase large subunit: TDSAC_0763, TDSAC_1162; 3-isopropylmalate/(R)-2-methylmalate dehydratase small subunit: TDSAC_0764, TDSAC_1163.
Step 4: D-erythro-3-Methylmalate <=> 2-Oxobutanoate. 2-Oxobutanoate + CO2 + NADH + H+ <=> D-erythro-3-Methylmalate + NAD+ (R00994, EC 1.1.1.85). Catalysed by 3-isopropylmalate dehydrogenase: TDSAC_1164.

Further reactions
  Pyruvate => (S)-2-Acetolactate. (S)-2-Acetolactate + CO2 <=> 2 Pyruvate (R00226, EC 2.2.1.6). Catalysed by acetolactate synthase I/II/III large subunit: TDSAC_0533; acetolactate synthase I/III small subunit: TDSAC_0534.
  Itaconate <=> Itaconyl-CoA. ATP + Itaconate + CoA <=> ADP + Orthophosphate + Itaconyl-CoA (R02404, EC 6.2.1.5). Catalysed by succinyl-CoA synthetase alpha subunit: TDSAC_0770; succinyl-CoA synthetase beta subunit: TDSAC_0769.
